Fatty acid beta-oxidation in Calocera cornea HHB12733

Class: Lipid metabolism. Proteins placed by automatic annotation (unreviewed entries).

Member: beta-ketoacyl-[acyl-carrier-protein] synthase I (EC 2.3.1.41); 3-oxoacyl-[acyl-carrier-protein] reductase (EC 1.1.1.100). Genes: CALCODRAFT_487629 (A0A165D0R0)
  a fatty acyl-[ACP] + malonyl-[ACP] + H(+) = a 3-oxoacyl-[ACP] + holo-[ACP] + CO2 [RHEA:22836]
  a (3R)-hydroxyacyl-[ACP] + NADP(+) = a 3-oxoacyl-[ACP] + NADPH + H(+) [RHEA:17397]
Other members. Genes: CALCODRAFT_504497 (A0A165CDJ3), CALCODRAFT_493912 (A0A165HCX0)
